Cysteine Metabolism in Hydrocarboniphaga effusa AP103
Subsystem of EMBL GEMs Hydrocarboniphaga effusa AP103, a genome-scale metabolic model of Hydrocarboniphaga effusa AP103. It holds 13 reactions and 18 genes.
The model file names no subsystems; reactions are grouped by the subsystem or pathway that their identifiers have in BiGG, VMH, KEGG or MetaCyc, so a group may be only a fragment of its pathway.

1. Alanyl aminopeptidase (cys-gly), EC 3.4.13.18
   Cys-Gly + H2O -> L-Cysteine + Glycine  (cytosol)
   Genes: WP_007185898.1 or WP_007186971.1 or WP_007187496.1 or WP_040454061.1

2. Cysteine synthase  Thiosulfate, EC 2.5.1.47, 2.5.1.49, 4.2.99.8
   O-Acetyl-L-serine + Reduced thioredoxin + Thiosulfate <-> Acetate + L-Cysteine + H+ + Sulfite + Oxidized thioredoxin  (cytosol)
   Genes: WP_007186762.1

3. Cysteine desulfurase
   L-Cysteine -> L-Alanine + Sulfur  (cytosol)
   Genes: WP_007185898.1

4. Sulfate adenyltransferase, EC 2.7.7.4
   ATP + GTP + H2O + Sulfate -> Adenosine 5'-phosphosulfate + GDP + Phosphate + Diphosphate  (cytosol)
   Genes: WP_007185025.1

5. Adenylyl-sulfate kinase, EC 2.7.1.25
   Adenosine 5'-phosphosulfate + ATP -> ADP + H+ + 3'-Phosphoadenylyl sulfate  (cytosol)
   Genes: WP_007185590.1 or WP_007186680.1

6. Phosphoadenylyl-sulfate reductase (thioredoxin), EC 1.8.4.8
   3'-Phosphoadenylyl sulfate + Reduced thioredoxin -> 2 H+ + Adenosine 3',5'-bisphosphate + Sulfite + Oxidized thioredoxin  (cytosol)
   Genes: WP_007183463.1 or WP_007185722.1 or WP_085943135.1 or (WP_007183463.1 and WP_007185722.1)

7. 3',5'-bisphosphate nucleotidase, EC 3.1.3.7
   H2O + Adenosine 3',5'-bisphosphate -> AMP + Phosphate  (cytosol)
   Genes: WP_007185378.1

8. Phosphoadenylyl-sulfate reductase (glutaredoxin), EC 1.8.4.8
   Glutaredoxin (reduced) + 3'-Phosphoadenylyl sulfate -> Glutaredoxin (oxidized) + 2 H+ + Adenosine 3',5'-bisphosphate + Sulfite  (cytosol)
   Genes: WP_007183463.1 or WP_007184668.1 or WP_007187523.1 or (WP_007183463.1 and WP_007184668.1) or (WP_007183463.1 and WP_007187523.1)

9. Serine O-acetyltransferase, EC 2.3.1.30
   Acetyl-CoA + L-Serine <-> O-Acetyl-L-serine + CoA  (cytosol)
   Genes: WP_007185656.1 or WP_007185895.1

10. Cysteine synthase, EC 2.5.1.65
   O-Acetyl-L-serine + Hydrogen sulfide -> Acetate + L-Cysteine + H+  (cytosol)
   Genes: WP_007183507.1 or WP_007186762.1

11. Cysteine synthase, EC 2.5.1.47, 2.5.1.65
   O-Acetyl-L-serine + Hydrogen sulfide -> Acetate + L-Cysteine  (cytosol)
   Genes: WP_007186762.1

12. O-acetyl-L-serine sulfhydrylase, EC 2.5.1.47
   O-Acetyl-L-serine + Thiosulfate -> Acetate + S-Sulfo-L-cysteine  (cytosol)
   Genes: WP_007183340.1 or WP_007183507.1 or WP_007186762.1

13. S-sulfo-L-cysteine sulfite lyase
   2 Reduced glutathione + S-Sulfo-L-cysteine -> L-Cysteine + Oxidized glutathione + H+ + Sulfite  (cytosol)

Genes: WP_007185590.1, WP_007186680.1, WP_007186762.1, WP_007185898.1, WP_007186971.1, WP_007187496.1, WP_040454061.1, WP_007185378.1, WP_007183507.1, WP_007183463.1, WP_007185722.1, WP_085943135.1, WP_007184668.1, WP_007187523.1, WP_007185025.1, WP_007185656.1, WP_007185895.1, WP_007183340.1